A KEGG organism pathway
Organism: Labeo rohita (rohu) (Eukaryotes > Animals > Fishes > Cypriniformes)
Projected from a reference pathway through KEGG orthologs, so not all of it need apply to this organism.

## Reaction sequence 1
Step 1: Pyruvate + Thiamin diphosphate => 2-(alpha-Hydroxyethyl)thiamine diphosphate. Pyruvate + Thiamin diphosphate <=> 2-(alpha-Hydroxyethyl)thiamine diphosphate + CO2 (R00014, EC 1.2.4.1). Catalysed by pyruvate dehydrogenase E1 component subunit alpha: pdha1b (127155429), pdha1a (127165557); pyruvate dehydrogenase E1 component subunit beta: pdhb (127154006).
Step 2: 2-(alpha-Hydroxyethyl)thiamine diphosphate + Enzyme N6-(lipoyl)lysine <=> [Dihydrolipoyllysine-residue acetyltransferase] S-acetyldihydrolipoyllysine + Thiamin diphosphate (R03270, EC 1.2.4.1). Catalysed by pyruvate dehydrogenase E1 component subunit alpha: pdha1b, pdha1a; pyruvate dehydrogenase E1 component subunit beta: pdhb.
Step 3: [Dihydrolipoyllysine-residue acetyltransferase] S-acetyldihydrolipoyllysine <=> Acetyl-CoA + Enzyme N6-(dihydrolipoyl)lysine. Acetyl-CoA + Enzyme N6-(dihydrolipoyl)lysine <=> CoA + [Dihydrolipoyllysine-residue acetyltransferase] S-acetyldihydrolipoyllysine (R02569, EC 2.3.1.12). Catalysed by pyruvate dehydrogenase E2 component (dihydrolipoyllysine-residue acetyltransferase): dlat (127152660).
Alternative to steps 1-3: Pyruvate => Acetyl-CoA. Pyruvate + CoA + NAD+ <=> Acetyl-CoA + CO2 + NADH + H+ (R00209, EC 1.2.1.104). Catalysed by pyruvate dehydrogenase E1 component subunit alpha: pdha1b, pdha1a; pyruvate dehydrogenase E1 component subunit beta: pdhb; dihydrolipoyl dehydrogenase: dldh (127156780); pyruvate dehydrogenase E2 component (dihydrolipoyllysine-residue acetyltransferase): dlat.
Step 4: Enzyme N6-(dihydrolipoyl)lysine <=> Enzyme N6-(lipoyl)lysine. Enzyme N6-(dihydrolipoyl)lysine + NAD+ <=> Enzyme N6-(lipoyl)lysine + NADH + H+ (R07618, EC 1.8.1.4). Catalysed by dihydrolipoyl dehydrogenase: dldh.

## Further reactions
(S)-Malate <=> Pyruvate + CO2. (S)-Malate + NADP+ <=> Pyruvate + CO2 + NADPH + H+ (R00216, EC 1.1.1.40). Catalysed by malate dehydrogenase (oxaloacetate-decarboxylating)(NADP+): me3 (127171298), me1 (127178489).
Oxaloacetate <=> (S)-Malate. (S)-Malate + NAD+ <=> Oxaloacetate + NADH + H+ (R00342, EC 1.1.1.37). Catalysed by malate dehydrogenase: mdh1aa (127167928), mdh1ab (127180245); malate dehydrogenase: mdh2 (127172313).
Phosphoenolpyruvate => Pyruvate. ATP + Pyruvate <=> ADP + Phosphoenolpyruvate (R00200, EC 2.7.1.40). Catalysed by pyruvate kinase: pkmb (127156931), pklr (127178179), pkma (127180478).
Acetyl phosphate => Acetate. Acetyl phosphate + H2O <=> Acetate + Orthophosphate (R00317, EC 3.6.1.7). Catalysed by acylphosphatase: acyp2 (127173314), acyp1 (127179352).
Acetyl-CoA => Acetate. Acetyl-CoA + H2O <=> CoA + Acetate (R00227, EC 3.1.2.1). Catalysed by acetyl-CoA hydrolase: 127171498.
Acetate <=> Acetyl adenylate. ATP + Acetate <=> Diphosphate + Acetyl adenylate (R00316, EC 6.2.1.1). Catalysed by acetyl-CoA synthetase: acss2 (127154745), acss2l (127178958), acss1 (127179538).
Acetyl adenylate <=> Acetyl-CoA. Acetyl adenylate + CoA <=> AMP + Acetyl-CoA (R00236, EC 6.2.1.1). Catalysed by acetyl-CoA synthetase: acss2, acss2l, acss1.
Acetyl-CoA => Acetoacetyl-CoA. 2 Acetyl-CoA <=> CoA + Acetoacetyl-CoA (R00238, EC 2.3.1.9). Catalysed by acetyl-CoA C-acetyltransferase: acat1 (127172456), acat2 (127183449).
(S)-Malate <=> Pyruvate. (S)-Malate + NAD+ <=> Pyruvate + CO2 + NADH + H+ (R00214, EC 1.1.1.38). Catalysed by malate dehydrogenase (oxaloacetate-decarboxylating): me2 (127165023).
Pyruvate => Oxaloacetate. ATP + Pyruvate + HCO3- <=> ADP + Orthophosphate + Oxaloacetate (R00344, EC 6.4.1.1). Catalysed by pyruvate carboxylase: pcxa (127153078), pcxb (127168095).
Acetyl-CoA => Malonyl-CoA. ATP + Acetyl-CoA + HCO3- <=> ADP + Orthophosphate + Malonyl-CoA (R00742, EC 6.4.1.2). Catalysed by acetyl-CoA carboxylase / biotin carboxylase 2: acacb (127165045); acetyl-CoA carboxylase / biotin carboxylase 1: acaca (127164887).
(R)-Lactate => Pyruvate. (R)-Lactate + 2 Ferricytochrome c <=> Pyruvate + 2 Ferrocytochrome c + 2 H+ (R00197, EC 1.1.2.4). Catalysed by D-lactate dehydrogenase (cytochrome): ldhd (127156309).
Phosphoenolpyruvate => Pyruvate. Nucleoside triphosphate + Pyruvate <=> NDP + Phosphoenolpyruvate (R02320, EC 2.7.1.40). Catalysed by pyruvate kinase: pkmb, pklr, pkma.
Oxaloacetate <=> Phosphoenolpyruvate. GTP + Oxaloacetate <=> GDP + Phosphoenolpyruvate + CO2 (R00431, EC 4.1.1.32). Catalysed by phosphoenolpyruvate carboxykinase (GTP): pck2 (127155629), pck1 (127166854).
Oxaloacetate <=> Phosphoenolpyruvate. ITP + Oxaloacetate <=> IDP + Phosphoenolpyruvate + CO2 (R00726, EC 4.1.1.32). Catalysed by phosphoenolpyruvate carboxykinase (GTP): pck2, pck1.
(S)-Malate <=> Fumarate. (S)-Malate <=> Fumarate + H2O (R01082, EC 4.2.1.2). Catalysed by fumarate hydratase, class II: fh (127174464).
(S)-Lactate <=> Pyruvate. (S)-Lactate + NAD+ <=> Pyruvate + NADH + H+ (R00703, EC 1.1.1.27). Catalysed by L-lactate dehydrogenase: ldhbb (127156461), ldha (127156955), ldhba (127164293).
Ethanol <=> Acetaldehyde. Ethanol + NADP+ <=> Acetaldehyde + NADPH + H+ (R00746, EC 1.1.1.2). Catalysed by alcohol dehydrogenase (NADP+): akr1a1a (127164902), akr1a1b (127166342).
Acetaldehyde <=> Acetate. Acetaldehyde + NAD+ + H2O <=> Acetate + NADH + H+ (R00710, EC 1.2.1.3). Catalysed by aldehyde dehydrogenase (NAD+): aldh3a2b (127152989), aldh16a1 (127156516), 127165093, aldh3a2a (127177291), aldh3a1 (127177292); aldehyde dehydrogenase family 9 member A1: aldh9a1a.1 (127169692), aldh9a1b (127180362); aldehyde dehydrogenase family 7 member A1: aldh7a1 (127162567).
Ethanol <=> Acetaldehyde. Ethanol + NAD+ <=> Acetaldehyde + NADH + H+ (R00754, EC 1.1.1.1). Catalysed by S-(hydroxymethyl)glutathione dehydrogenase / alcohol dehydrogenase: 127174952, adh5 (127176184), 127176208, 127176209.
(R)-S-Lactoylglutathione => (R)-Lactate. (R)-S-Lactoylglutathione + H2O <=> Glutathione + (R)-Lactate (R01736, EC 3.1.2.6). Catalysed by hydroxyacylglutathione hydrolase: hagh (127163327).
(R)-Lactaldehyde <=> Methylglyoxal. (R)-Lactaldehyde + NAD+ <=> Methylglyoxal + NADH + H+ (R02527, EC 1.1.1.79). Catalysed by glyoxylate/hydroxypyruvate reductase: grhprb (127164462), grhpra (127176094).
(R)-S-Lactoylglutathione <=> Methylglyoxal. (R)-S-Lactoylglutathione <=> Glutathione + Methylglyoxal (R02530, EC 4.4.1.5). Catalysed by lactoylglutathione lyase: glo1 (127175055).

This pathway is Pyruvate metabolism - Labeo rohita (rohu).
KEGG pathway lroh00620
Class: Metabolism > Carbohydrate metabolism

## Modules complete in this genome
Pyruvate oxidation, pyruvate => acetyl-CoA (M00307)
